Organism: Rattus norvegicus (translated from human by orthology)

Regulation collected from pathway and interaction resources:
A0A0G2K100 inhibits [this gene product] [BioGRID, HINT, Kinexus, SPIKE, Wang; PMID 16179258, 18835251, 22268531, 26216977, 29070839, 15314157, 16288713]
Eif2ak3 (Eukaryotic translation initiation factor 2-alpha kinase 3) inhibits (majority of sources) or activates [this gene product] [KEGG, Kinexus, SPIKE; PMID 15314157, 16595687]
Casp3 (Caspase-3) inhibits [this gene product] [SPIKE; PMID 10734073]
Eif2ak4 (eIF-2-alpha kinase GCN2) inhibits (majority of sources) or activates [this gene product] [KEGG, SPIKE; PMID 16595687]
Signalling regulators without a cited paper, each activates [this gene product]: A6JGS6, Tgfb1, Tgfb3, Tgfbr1, Tgfbr2 [Wang]; Wars1 [KEGG]
Signalling regulators without a cited paper, each acts on [this gene product]: Cdk2 [HPRD, PhosphoSite, iPTMnet, phosphoELM]
A0A0G2JSI8 regulates transcription of [this gene product] [HTRIdb; PMID 20610535]

Target: A6JVI7
Identifier: A6JVI7